MapMan bin: Photosynthesis > photophosphorylation > photosystem I > PS-I complex > component PsaK
Species: Cucumis sativus L.
Database: MapMan bin assignment (PLAZA 5.0)
Identifier: 1.1.4.2.11
Parent bin: Photosynthesis > photophosphorylation > photosystem I > PS-I complex

Genes assigned to this bin (1):
- CsaV3_6G052210
